Fatty Acid Degradation in Kocuria salsicia G1
Subsystem of EMBL GEMs Kocuria salsicia G1, a genome-scale metabolic model of Kocuria salsicia G1. It holds 3 reactions and 4 genes.
The model file names no subsystems; reactions are grouped by the subsystem or pathway that their identifiers have in BiGG, VMH, KEGG or MetaCyc, so a group may be only a fragment of its pathway.

- Crotonoyl-CoA + H+ + NADH -> Butanoyl-CoA + NAD+ in the cytosol. Acyl-CoA dehydrogenase (butanoyl-CoA) (EC 1.3.99.2), encoded by WP_055084437.1.
- H+ + Trans-Hex-2-enoyl-CoA + NADH -> Hexanoyl-CoA (n-C6:0CoA) + NAD+ in the cytosol. Acyl-CoA dehydrogenase (hexanoyl-CoA) (EC 1.3.1.44), encoded by WP_055084437.1.
- ATP + CoA + Tetradecanoate (n-C14:0) -> AMP + Diphosphate + Tetradecanoyl-CoA (n-C14:0CoA) in the cytosol. Fatty acid  CoA ligase  tetradecanoate, encoded by WP_055082740.1 or WP_055084513.1 or WP_055086595.1.

Genes: WP_055084437.1, WP_055082740.1, WP_055084513.1, WP_055086595.1